Xylene degradation - Planococcus plakortidis
KEGG pathway ppla00622
Organism: Planococcus plakortidis (Prokaryotes > Bacteria > Bacilli > Planococcus)
Genes are placed on KEGG's reference pathway by orthology. The organism may not use every step.
Class: Metabolism > Xenobiotics biodegradation and metabolism

## Reactions
- 2-Hydroxy-2,4-pentadienoate => 4-Hydroxy-2-oxopentanoate. 2-Hydroxy-2,4-pentadienoate + H2O <=> 4-Hydroxy-2-oxopentanoate (R02601, EC 4.2.1.80). Catalysed by 2-keto-4-pentenoate hydratase: BBI15_13650.
- 4-Methylcatechol => 2-Hydroxy-5-methyl-cis,cis-muconic semialdehyde. 4-Methylcatechol + Oxygen <=> 2-Hydroxy-5-methyl-cis,cis-muconic semialdehyde (R05295, EC 1.13.11.2). Catalysed by catechol 2,3-dioxygenase: BBI15_13785.
- 2-Hydroxy-5-methyl-cis,cis-muconate <=> 2-Oxo-5-methyl-cis-muconate (R05389, EC 5.3.2.6). Catalysed by 4-oxalocrotonate tautomerase: BBI15_08440.
- 2,3-Dihydroxytoluene => 2-Hydroxy-6-keto-2,4-heptadienoate. 2,3-Dihydroxytoluene + Oxygen <=> 2-Hydroxy-6-keto-2,4-heptadienoate (R04089, EC 1.13.11.2). Catalysed by catechol 2,3-dioxygenase: BBI15_13785.
